MapMan bin: Solute transport > channels > MIP family
Species: Selaginella moellendorffii
Database: MapMan bin assignment (PLAZA 5.0)
Identifier: 24.3.1
Parent bin: Solute transport > channels
Child terms with annotated genes: Solute transport > channels > MIP family > Nodulin-26-like intrinsic protein (NIP) (10); Solute transport > channels > MIP family > plasma membrane intrinsic protein (PIP) (3); Solute transport > channels > MIP family > tonoplast intrinsic protein (TIP) (3); Solute transport > channels > MIP family > small basic intrinsic protein (SIP) (1); Solute transport > channels > MIP family > X-intrinsic protein (XIP) (3)

Solute transport > channels > MIP family > Nodulin-26-like intrinsic protein (NIP) (10):
- SMO116G0441
- SMO144G0063
- SMO146G0034
- SMO174G0272
- SMO301G0017
- SMO347G0503
- SMO358G0391
- SMO361G0747
- SMO364G0161
- SMO364G0813

Solute transport > channels > MIP family > plasma membrane intrinsic protein (PIP) (3):
SMO147G0355 SMO200G0004 SMO111G0067

Solute transport > channels > MIP family > tonoplast intrinsic protein (TIP) (3):
SMO358G0745, SMO364G0161, SMO364G0813

Solute transport > channels > MIP family > small basic intrinsic protein (SIP) (1):
SMO239G0007

Solute transport > channels > MIP family > X-intrinsic protein (XIP) (3):
SMO356G0322, SMO364G0310, SMO364G0538
